Organism: Hordeum vulgare
Source: MapMan bin assignment (PLAZA 5.0)

Genes assigned to this bin (1):
- Horvu_MOREX_4H01G073400

MapMan bin: Coenzyme metabolism > iron-sulfur cluster assembly machinery > mitochondrial ISC system > transfer phase > assembly factor (INDL)
Identifier: 7.11.2.2.3
Parent bin: Coenzyme metabolism > iron-sulfur cluster assembly machinery > mitochondrial ISC system > transfer phase
